Organism: Gloeomargarita lithophora Alchichica-D10. Proteins placed by automatic annotation (unreviewed entries).

Sub-pathway: lipid IV(A) from (3R)-3-hydroxytetradecanoyl-[acyl-carrier-protein] and UDP-N-acetyl-alpha-D-glucosamine
Step 1 of 6: acyl-[acyl-carrier-protein]--UDP-N-acetylglucosamine O-acyltransferase (EC 2.3.1.129). Genes: lpxA (GlitD10_1162, A0A1J0AC30)
  a (3R)-hydroxyacyl-[ACP] + UDP-N-acetyl-alpha-D-glucosamine = a UDP-3-O-[(3R)-3-hydroxyacyl]-N-acetyl-alpha-D-glucosamine + holo-[ACP] [RHEA:67812]
Step 2 of 6: UDP-3-O-acyl-N-acetylglucosamine deacetylase (EC 3.5.1.108). Genes: lpxC (GlitD10_1472, A0A1J0ACY2)
  a UDP-3-O-[(3R)-3-hydroxyacyl]-N-acetyl-alpha-D-glucosamine + H2O = a UDP-3-O-[(3R)-3-hydroxyacyl]-alpha-D-glucosamine + acetate [RHEA:67816]

Pathway: lipid IV(A) biosynthesis (glycolipid biosynthesis) in Gloeomargarita lithophora Alchichica-D10.
